698956.3 (emmamglass/bacterialvaginosis_interactions): Primary bile acid biosynthesis
Organism: Gardnerella lacydonensis
4 reactions and 1 gene.
The model file names no subsystems; reactions are grouped by the subsystem or pathway that their identifiers have in BiGG, VMH, KEGG or MetaCyc, so a group may be only a fragment of its pathway.
The model names genes by KEGG entries, such as metg:HT051_02635. These are probably homologs, not this organism's own genes.

reaction | equation | compartment | EC | gene rule | PMID
Glycochenodeoxycholate amidohydrolase | Glycochenodeoxycholate + H2O <-> Glycine + Chenodiol | cytosol | 3.5.1.24 | metg:HT051_02635 | -
Glycocholate amidohydrolase | Glycocholate + H2O <-> Cholate + Glycine | cytosol | 3.5.1.24 | metg:HT051_02635 | -
Taurocholate amidohydrolase | Taurocholate + H2O <-> Taurine + Cholate | cytosol | 3.5.1.24 | metg:HT051_02635 | -
chenodeoxycholoyltaurine amidohydrolase | Taurochenodeoxycholate + H2O <-> Taurine + Chenodiol | cytosol | 3.5.1.24, 3.5.1.74 | metg:HT051_02635 | -